L-cysteine biosynthesis in Pseudomonas borbori

Class: Amino-acid biosynthesis. Proteins placed by automatic annotation (unreviewed entries).

Sub-pathway: L-cysteine from L-serine
Step 2 of 2: cysteine synthase (EC 2.5.1.47). Genes: SAMN05216190_10389 (A0A1I5LIT9), SAMN05216190_12472 (A0A1I5UCT7)
  O-acetyl-L-serine + hydrogen sulfide = L-cysteine + acetate [RHEA:14829]
